Two-component system - Dehalogenimonas etheniformans
KEGG pathway deth02020
Organism: Dehalogenimonas etheniformans (Prokaryotes > Bacteria > Chloroflexota > Dehalogenimonas)
The steps and any description are KEGG's general ones. This genome's genes are matched to them by orthology.
Only part of this genome's gene assignments is listed here.
Class: Environmental Information Processing > Signal transduction

Interactions and regulation (reference wiring, genes placed by orthology)
  Key: -> activation, -| inhibition, => induced expression, =| repressed expression, --- binding, -+- dissociation, ..> indirect effect, -/- lost interaction, ... state change.
  Orthophosphate is linked to HX448_09610 [phoR] (relation type not given)

Genes
  HX448_01420: propanoyl-CoA acyltransferase [K00626; EC 2.3.1.9]
  HX448_03065: glutamine synthetase [K01915; EC 6.3.1.2]
  HX448_06850: glutamine synthetase [K01915; EC 6.3.1.2]
  HX448_07120: glutamine synthetase III [K01915; EC 6.3.1.2]
  dnaA (HX448_01610): chromosomal replication initiator protein [K02313]
  HX448_00955: trypsin-like peptidase domain-containing protein [K04771; EC 3.4.21.107]
  HX448_00960: trypsin-like peptidase domain-containing protein [K04771; EC 3.4.21.107]
  HX448_09120: trypsin-like peptidase domain-containing protein [K04771; EC 3.4.21.107]
  HX448_00345: hydrogenase small subunit [K06282; EC 1.12.99.6]
  HX448_00430: hydrogenase small subunit [K06282; EC 1.12.99.6]
  HX448_09610: PAS domain S-box protein [K07636; EC 2.7.13.3]
  HX448_02995: response regulator [K07675; EC 2.7.13.3]
  HX448_06220: sensor histidine kinase [K07777; EC 2.7.13.3]
  HX448_01515: PAS domain-containing protein [K13924; EC 2.1.1.80, 3.1.1.61]
